# Selenocompound metabolism - Allofrancisella frigidaquae
KEGG pathway afri00450
Organism: Allofrancisella frigidaquae (Prokaryotes > Bacteria > other Gammaproteobacteria > Allofrancisella)
Projected from a reference pathway through KEGG orthologs, so not all of it need apply to this organism.
Only part of this genome's gene assignments is listed here.
Class: Metabolism > Metabolism of other amino acids

Reactions
* L-Selenocysteine => L-Alanine + Hydrogen selenide. L-Selenocysteine + Reduced acceptor <=> Hydrogen selenide + L-Alanine + Acceptor (R03599, EC 4.4.1.16). Catalysed by cysteine desulfurase / selenocysteine lyase: sufS (E3E15_02575).
* L-Selenomethionine => Selenomethionyl-tRNA(Met). ATP + L-Selenomethionine + tRNA(Met) <=> AMP + Diphosphate + Selenomethionyl-tRNA(Met) (R04773, EC 6.1.1.10). Catalysed by methionyl-tRNA synthetase: metG (E3E15_06115).
* Selenite => Hydrogen selenide. Hydrogen selenide + 3 NADP+ + 3 H2O <=> Selenite + 3 NADPH + 5 H+ (R03596, EC 1.8.1.9). Catalysed by thioredoxin reductase (NADPH): trxB (E3E15_05140).
* Methylselenic acid => Methaneselenol. 2 NADPH + 2 H+ + Methylselenic acid <=> 2 NADP+ + 2 H2O + Methaneselenol (R09372, EC 1.8.1.9). Catalysed by thioredoxin reductase (NADPH): trxB.
